Gluconeogenesis in Algoriphagus sanaruensis M8-2

Genome GCF_001593605.1 (Bacteroidota); 4 of 6 orthologous groups present.

- PpsA, Phosphoenolpyruvate synthase/pyruvate phosphate dikinase (COG0574; EC 2.7.9.1;EC 2.7.9.2): AO498_RS15720 (WP_067550580.1, 788 aa)
- PckA, Phosphoenolpyruvate carboxykinase, ATP-dependent (COG1866; EC 4.1.1.49): AO498_RS11340 (WP_067547556.1, 532 aa)
- Fbp, Fructose-1,6-bisphosphatase (COG0158; EC 3.1.3.11): AO498_RS00920 (WP_067542442.1, 345 aa)
- SuhB, Archaeal fructose-1,6-bisphosphatase (COG0483; EC 3.1.3.11): AO498_RS02210 (WP_067543175.1, 267 aa)
Not found in this genome: PckG (COG1274), FbpC (COG3855)
